Organism: Geotrichum candidum. Proteins placed by automatic annotation (unreviewed entries).

Other members. Genes: BN980_GECA04s02474g (A0A0J9X6A5), BN980_GECA18s01891g (A0A0J9XJ92)

Pathway: protein neddylation (protein modification) in Geotrichum candidum.
